Carbapenem biosynthesis - Devosia salina
KEGG pathway dsal00332
Organism: Devosia salina (Prokaryotes > Bacteria > Alphaproteobacteria > Devosia)
The steps and any description are KEGG's general ones. This genome's genes are matched to them by orthology.
Class: Metabolism > Biosynthesis of other secondary metabolites

## Reactions
  L-Glutamate => L-Glutamyl 5-phosphate. ATP + L-Glutamate <=> ADP + L-Glutamyl 5-phosphate (R00239, EC 2.7.2.11). Catalysed by glutamate 5-kinase: proB (K1X15_19290).
  L-Glutamyl 5-phosphate => L-Glutamate 5-semialdehyde. L-Glutamate 5-semialdehyde + Orthophosphate + NADP+ <=> L-Glutamyl 5-phosphate + NADPH + H+ (R03313, EC 1.2.1.41). Catalysed by glutamate-5-semialdehyde dehydrogenase: K1X15_19295.
